A KEGG organism pathway
Organism: Salarchaeum sp. JOR-1 (Prokaryotes > Archaea > Methanobacteriota > Salarchaeum)
Projected from a reference pathway through KEGG orthologs, so not all of it need apply to this organism.

Reactions
* L-Glutamate => gamma-L-Glutamyl-L-cysteine. ATP + L-Glutamate + L-Cysteine <=> ADP + Orthophosphate + gamma-L-Glutamyl-L-cysteine (R00894, EC 6.3.2.2). Catalysed by glutamate---cysteine ligase / carboxylate-amine ligase: FQU85_08170.
* Glutathione => Cys-Gly + L-Glutamate. Glutathione + H2O <=> Cys-Gly + L-Glutamate (R00494, EC 3.4.19.13). Catalysed by gamma-glutamyltranspeptidase / glutathione hydrolase: ggt (FQU85_10840).
* Glutathione + L-Amino acid => (5-L-Glutamyl)-L-amino acid + Cys-Gly. Glutathione + L-Amino acid <=> Cys-Gly + (5-L-Glutamyl)-L-amino acid (R01262, EC 2.3.2.2). Catalysed by gamma-glutamyltranspeptidase / glutathione hydrolase: ggt.
* R-S-Glutathione => R-S-Cysteinylglycine + L-Glutamate. R-S-Glutathione + H2O <=> R-S-Cysteinylglycine + L-Glutamate (R03916, EC 2.3.2.2). Catalysed by gamma-glutamyltranspeptidase / glutathione hydrolase: ggt.
* NADP+ => NADPH. Isocitrate + NADP+ <=> 2-Oxoglutarate + CO2 + NADPH + H+ (R00267, EC 1.1.1.42). Catalysed by isocitrate dehydrogenase: icd (FQU85_07335).
* NADP+ => NADPH. 6-Phospho-D-gluconate + NADP+ <=> D-Ribulose 5-phosphate + CO2 + NADPH + H+ (R01528, EC 1.1.1.44). Catalysed by 6-phosphogluconate dehydrogenase: gnd (FQU85_03710).
* Bis-gamma-glutamylcystine => gamma-L-Glutamyl-L-cysteine. 2 gamma-L-Glutamyl-L-cysteine + NADP+ <=> Bis-gamma-glutamylcystine + NADPH + H+ (R02742, EC 1.8.1.13). Catalysed by bis-gamma-glutamylcystine reductase: FQU85_02820.

The pathway described above: Glutathione metabolism - Salarchaeum sp. JOR-1
KEGG pathway salr00480
Class: Metabolism > Metabolism of other amino acids
